OPP > oxidative PP > 6-phosphogluconate dehydrogenase;amino acid metabolism
Chlamydomonas reinhardtii, MapMan bin assignment (MapMan 3, JGI v5.5)

Parent bin: OPP > oxidative PP
Child terms with annotated genes: OPP > oxidative PP > 6-phosphogluconate dehydrogenase;amino acid metabolism > synthesis (2)

OPP > oxidative PP > 6-phosphogluconate dehydrogenase;amino acid metabolism > synthesis (2):
CHLRE_06g278148v5 CHLRE_16g684350v5
